AGORA2 Lactobacillus reuteri ATCC 53608, a genome-scale metabolic model of Lactobacillus reuteri ATCC 53608: subsystems with one or two reactions
Reactions are grouped by the subsystem they have in other AGORA2 strains.

Zeatin biosynthesis
- ATP + Dimethylallyl diphosphate + proton ⇌ Isopentenyladenosine-5-triphosphate + Diphosphate in the cytoplasm. 2-Isopentenyl-diphosphate:ATP delta2-isopentenyltransferase, encoded by LRATCC53608_RS03615 or WP_003675799.1.
- ADP + Dimethylallyl diphosphate + proton ⇌ Isopnetenyladenosine-5-diphosphate + Diphosphate in the cytoplasm. 2-Isopentenyl-diphosphate:ADP delta2-isopentenyltransferase, encoded by LRATCC53608_RS03615 or WP_003675799.1.

Toluene degradation
- (Hydroxymethylphenyl)succinyl-CoA + Nicotinamide adenine dinucleotide ⇌ Benzoylsuccinyl-CoA + proton + Nicotinamide adenine dinucleotide - reduced in the cytoplasm. (3S)-3-Hydroxyacyl-CoA:NAD+ oxidoreductase, encoded by LRATCC53608_RS09470.
- 4-Methylmuconolactone ⇌ 3-Methylmuconolactone in the cytoplasm. 4-Carboxymethyl-4-methylbut-2-en-1,4-olide methylmutase, encoded by WP_003675905.1.

Heparan sulfate degradation
- beta-D-Glucuronyl-1,3-D-galactosylproteoglycan + UDP-N-acetyl-alpha-D-glucosamine(2-) ⇌ alpha-N-Acetyl-D-glucosaminyl-(1->4)-beta-D-glucuronosyl-(1->3)- beta-D-galactosyl-(1->3)-beta-D-galactosyl-(1->4)-beta-D- xylos... <Preview truncated at 128 characters> + proton + UDP in the cytoplasm. 4IV-alpha-N-acetyl-D-glucosaminyltransferase, encoded by WP_003674430.1.
- Water + Lactulose → D-Fructose + D-Galactose in the cytoplasm. B-galactosidase (Lactulose), encoded by 927703.3.1467_14.peg or 927703.3.1468_13.peg.

Atrazine degradation
- Biuret + Water ⇌ Allophanate + Ammonium in the cytoplasm. biuret amidohydrolase, encoded by WP_003675727.1 or LRATCC53608_RS03880 or WP_003674379.1 or LRATCC53608_RS06375.
- Biuret + Water + proton ⇌ Carbon dioxide + Ammonium + Urea in the cytoplasm. Biuret amidohydrolase, encoded by WP_003674379.1 or LRATCC53608_RS06375 or LRATCC53608_RS03880 or WP_003675727.1.

Steroid metabolism
- 25(S)-trihydroxycoprostanoyl-CoA + Nicotinamide adenine dinucleotide ⇌ 3a,7a-Dihydroxy-5b-24-oxocholestanoyl-CoA + proton + Nicotinamide adenine dinucleotide - reduced in the cytoplasm. 3alpha,7alpha,24-trihydroxy-5beta-cholestanoyl-CoA oxidoreductase (NAD), encoded by LRATCC53608_RS09470.

Nicotine degradation
- 2,6-Dihydroxypseudooxynicotine + Water ⇌ 2,6-Dihydroxypyridine + 4-Methylaminobutyrate + proton in the cytoplasm. 2,6-dihydroxypseudooxynicotine hydrolase, encoded by LRATCC53608_RS01540.
- 2,3-Dimethylmalate ⇌ Propionate + Pyruvate in the cytoplasm. 2,3-Dimethylmalate pyruvate-lyase, encoded by WP_003667939.1.

Ascorbate and aldarate metabolism
- D-Galactarate → 5-Dehydro-4-deoxy-D-glucarate + Water in the cytoplasm. galactarate dehydratase (EC 4.2.1.42), encoded by LRATCC53608_RS04595 or WP_003676711.1.
- L-gulono-1,4-lactone + Water ⇌ L-gulonate + proton in the cytoplasm. L-Gulono-1,4-lactone lactonohydrolase, encoded by WP_003674660.1.

tRNA Charging
- L-Glutamyl-tRNA(Glu) + proton + Nicotinamide adenine dinucleotide phosphate - reduced → L-Glutamate 1-semialdehyde + Nicotinamide adenine dinucleotide phosphate + tRNA (Glu) in the cytoplasm. glutamyl-tRNA reductase (EC 1.2.1.70), encoded by LRATCC53608_RS01600 or WP_003675129.1.
- ATP + L-glutamate + tRNA (Glu) → AMP + L-Glutamyl-tRNA(Glu) + Diphosphate in the cytoplasm. Glutamyl-tRNA synthetase (EC 6.1.1.17), encoded by LRATCC53608_RS04000.

Geraniol degradation
- Water + Nicotinamide adenine dinucleotide + trans-Citral ⇌ Geranic acid + 2 proton + Nicotinamide adenine dinucleotide - reduced in the cytoplasm. geranial:NAD+ oxidoreductase, encoded by LRATCC53608_RS06440 or WP_003674391.1.
- 3-Hydroxy-5-methylhex-4-enoyl-CoA + Nicotinamide adenine dinucleotide ⇌ 5-Methyl-3-oxo-4-hexenoyl-CoA + proton + Nicotinamide adenine dinucleotide - reduced in the cytoplasm. 3-hydroxy-5-methylhex-4-enoyl-CoA:NAD+ oxidoreductase, encoded by LRATCC53608_RS09470.

Tetrahydrobiopterin metabolism
- GTP + Water → 7,8-dihydroneopterin 3-triphosphate(4-) + Formate + proton in the cytoplasm. GTP Cyclohydrolase I (EC 3.5.4.16), encoded by 927703.3.1285_1.peg.

Xylene degradation
- 2-Hydroxy-6-oxo-7-methylocta-2,4-dienoate + Water ⇌ proton + Isobutyrate, 2-Methylpropanoate + 2-Oxopent-4-enoate in the cytoplasm. 2-Hydroxy-6-oxo-7-methylocta-2,4-dienoate acylhydrolase, encoded by LRATCC53608_RS01540.
- Acetate + proton + 2-Oxopent-4-enoate ⇌ 2-Hydroxy-6-oxo-hept-2,4-dienoate + Water in the cytoplasm. 2-hydroxymuconic semi-aldehyde (m-xylene), encoded by LRATCC53608_RS01540.

Glycosphingolipid metabolism
- gibberellin A1(1-) + Water → GA2 + D-Galactose in the cytoplasm. Beta-Galactosidase (EC 3.2.1.23), encoded by WP_003675959.1 or WP_003675957.1.

Histidine metabolism
- Water + Indole-3-acetamide → indole-3-acetate + Ammonium in the cytoplasm. iad[c] amidohydrolase (EC 3.5.1.4), encoded by LRATCC53608_RS08060.
- Water + N-Formyl-L-aspartate ⇌ L-aspartate + Formate in the cytoplasm. N-Formyl-L-aspartate amidohydrolase, encoded by LRATCC53608_RS02910.

Histone phosphorylation
- Protein serine ⇌ [Protein]-D-serine in the cytoplasm. [Protein]-L-serine epimerase, encoded by LRATCC53608_RS06985 or WP_003676040.1.
- ATP + Protein histidine → ADP + proton + Protein N-pros-phosphohistidine in the cytoplasm. ATP:protein-L-histidine N(pi)-phosphotransferase, encoded by WP_003676009.1 or LRATCC53608_RS01455 or WP_003675168.1 or LRATCC53608_RS06890.

Limonene and pinene degradation
- cis-2-Methyl-5-isopropylhexa-2,5-dienal + Water + Nicotinamide adenine dinucleotide ⇌ cis-2-Methyl-5-isopropylhexa-2,5-dienoic acid + 2 proton + Nicotinamide adenine dinucleotide - reduced in the cytoplasm. cis-2-Methyl-5-isopropylhexa-2,5-dienal dehydrogenase, encoded by WP_003674391.1 or LRATCC53608_RS06440.
- Water + Nicotinamide adenine dinucleotide + trans-2-Methyl-5-isopropylhexa-2,5-dienal ⇌ 2 proton + Nicotinamide adenine dinucleotide - reduced + trans-2-Methyl-5-isopropylhexa-2,5-dienoic acid in the cytoplasm. trans-2-Methyl-5-isopropylhexa-2,5-dienal dehydrogenase, encoded by WP_003674391.1 or LRATCC53608_RS06440.

C5-branched dibasic acid metabolism
- 2-Oxobutanoate + Carbon dioxide ⇌ proton + Methyloxaloacetate in the cytoplasm. methyloxaloacetate carboxy-lyase (2-oxobutanoate-forming), encoded by LRATCC53608_RS05335 or WP_003674128.1.

Naphthalene degradation
- 2-Methylnaphthalene + Fumarate → Naphthyl-2-methyl-succinic acid in the cytoplasm. Spore photoproduct lyase (EC 4.1.99.-), encoded by WP_003675911.1.

Unassigned
- proton + Oxaloacetate → Carbon dioxide + Pyruvate in the cytoplasm. Oxaloacetate Decarboxylase (EC 1.1.1.38, 1.1.1.40, 4.1.1.-, 4.1.1.3), encoded by LRATCC53608_RS05335 or WP_003674128.1.
- ATP + D-glycerate → 3-Phospho-D-glycerate + ADP + proton in the cytoplasm. ATP:(R)-Glycerate 3-Phosphotransferase Ec:2.7.1.31, encoded by WP_003674386.1 or LRATCC53608_RS06415.

Oxalate metabolism
- proton + oxalate(2-) ⇌ Carbon dioxide + Formate in the cytoplasm. Oxalate carboxy-lyase, encoded by WP_019253190.1.
- ATP + Coenzyme A + proton + oxalate(2-) ⇌ AMP + oxalyl-CoA + Diphosphate in the cytoplasm. Oxalate:CoA ligase (AMP-forming) (EC 6.2.1.8), encoded by LRATCC53608_RS01510.

Cyanoamino acid metabolism
- (Z)-Phenylacetaldehyde oxime ⇌ Benzyl cyanide + Water in the cytoplasm. (Z)-phenylacetaldehyde-oxime hydro-lyase, encoded by WP_003674650.1 or LRATCC53608_RS08635.

Oxidative phosphorylation
- Water + Diphosphate → proton + 2 hydrogenphosphate in the cytoplasm. Inorganic Diphosphatase (EC 3.6.1.1), encoded by WP_003674209.1 or LRATCC53608_RS05675.

Lipoate metabolism
- ATP + Lipoate ⇌ lipoyl-AMP(1-) + Diphosphate in the cytoplasm. RE1944 (EC 2.3.1.65), encoded by LRATCC53608_RS08790 or LRATCC53608_RS01760.

Isoquinoline alkaloid biosynthesis
- 1,2-Dehydroreticulinium + Nicotinamide adenine dinucleotide phosphate - reduced ⇌ Nicotinamide adenine dinucleotide phosphate + (R)-Reticuline in the cytoplasm. (R)-reticuline:NADP+ oxidoreductase, encoded by LRATCC53608_RS00620.
- S-Adenosyl-L-methionine + Phospholipid olefinic fatty acid ⇌ S-Adenosyl-L-homocysteine + proton + Phospholipid methylene fatty acid in the cytoplasm. S-Adenosyl-L-methionine:unsaturated-phospholipid methyltransferase, encoded by LRATCC53608_RS04305.

ROS detoxification
- Hydrogen peroxide + Reduced thioredoxin → 2 Water + Oxidized thioredoxin in the cytoplasm. hydrogen peroxide reductase (thioredoxin) (EC 1.11.1.7), encoded by LRATCC53608_RS06995 or LRATCC53608_RS00990.

CoA catabolism
- N-[(R)-pantothenoyl]-L-cysteinate + ATP ⇌ N-((R)-4-Phosphopantothenoyl)-L-cysteine + ADP + proton in the cytoplasm. ATP:Pantothenate 4-Phosphotransferase (EC 2.7.1.33), encoded by LRATCC53608_RS02035.

Bile acid synthesis
- Nicotinamide adenine dinucleotide + 5beta-cholestane-3alpha,7alpha,26-triol ⇌ proton + Nicotinamide adenine dinucleotide - reduced + 3alpha,7alpha-dihydroxy-5beta-cholestan-26-al in the cytoplasm. Alcohol Dehydrogenase Bile Acid Biosynthesis, encoded by WP_003674943.1 or LRATCC53608_RS02545 or LRATCC53608_RS02320 or WP_003665087.1 or LRATCC53608_RS08200 or WP_080564810.1 or WP_003675082.1.